Clusters of the STRING functional association network
Organism: Gallus gallus

Mixed, incl. WTX protein, and C-C chemokine binding: ACKR2, PASK, CFAP221, KNOP1, C19orf44, CCR10, LOC422295, CMYA5, AMER2, DPT, ENSGALP00000048046, AMER3, ENSGALP00000059334, ASB18, ENSGALP00000059553, VSIG10L, IFI35-2, C4H4ORF50, LOC101750583, KIF2B
Mixed, incl. WTX protein, and C-C chemokine binding: ACKR2, PASK, CFAP221, C19orf44, CCR10, LOC422295, CMYA5, AMER2, DPT, AMER3, ASB18, ENSGALP00000059553, IFI35-2, LOC101750583, KIF2B
C-C chemokine binding, and Cerebrospinal fluid circulation: ACKR2, CFAP221, CCR10, DPT, ASB18
Mixed, incl. Negative regulation of glycogen metabolic process, and Nmi/IFP 35 domain (NID): PASK, C19orf44, CMYA5, ENSGALP00000059553, IFI35-2, KIF2B
Mixed, incl. Small acidic protein family, and B-box zinc finger: KNOP1, ENSGALP00000048046, ENSGALP00000059334, VSIG10L, C4H4ORF50
Mixed, incl. Domain of unknown function (DUF4203), and TIR domain: C26H6ORF222, LOC114977882, TMEM198, TMEM200B, N4BP3, ENSGALP00000071814
Mixed, incl. Forty-two-three protein, and Interleukin-7 signaling: LOC101749460, LOC107054425, FYTTD1L, PBXIP1, LOC418355
Mostly uncharacterized, incl. Ly-6 antigen / uPA receptor -like domain, and Peptidyl-arginine ADP-ribosylation: LOC419409, GPRIN2, FNDC5, TCOF1, PLEKHO2, CFAP97, ART4, KIAA1211L, SYNM, LOC426355, ETAA1, C10orf71, C5H15orf52, LY6EL, DUSP11RC1I, CEP68, LOC101752158, LOC101747868, RAD51AP2, C6H10ORF90, LOC101750367, ENSGALP00000068316, LOC101747995, TMEM40L, C11orf52, GPLD1, LOC107052467, CCDC107
Mostly uncharacterized, incl. Inflammatory cell apoptotic process, and Domain of unknown function (DUF4594): LOC419409, GPRIN2, TCOF1, PLEKHO2, CFAP97, KIAA1211L, SYNM, LOC426355, ETAA1, C10orf71, C5H15orf52, DUSP11RC1I, CEP68, LOC101752158, RAD51AP2, C6H10ORF90, LOC101750367, ENSGALP00000068316, LOC101747995, TMEM40L, C11orf52, CCDC107
Oxidoreductase family, NAD-binding Rossmann fold, and Calmodulin-binding: ENKD1, LOC427595, GFOD1, ARHGAP42, GFOD2
Mixed, incl. Nucleolar large rRNA transcription by RNA polymerase I, and Shugoshin C terminus: GPRIN2, TCOF1, KIAA1211L, SYNM, ETAA1, C10orf71, CEP68, RAD51AP2, C6H10ORF90, ENSGALP00000068316
Mixed, incl. Nucleolar large rRNA transcription by RNA polymerase I, and Shugoshin C terminus: TCOF1, KIAA1211L, CEP68, RAD51AP2, ENSGALP00000068316
Mixed, incl. G protein-regulated inducer of neurite outgrowth C-terminus, and Intermediate filament binding: GPRIN2, SYNM, ETAA1, C10orf71, C6H10ORF90
Mostly uncharacterized, incl. Inflammatory cell apoptotic process, and Domain of unknown function (DUF4594): LOC419409, PLEKHO2, LOC426355, C5H15orf52, DUSP11RC1I, LOC101752158, LOC101750367, LOC101747995, TMEM40L, C11orf52, CCDC107
Mixed, incl. Domain of unknown function (DUF4594), and Resistance to inhibitors of cholinesterase homologue 3: LOC419409, C5H15orf52, DUSP11RC1I, LOC101747995, C11orf52, CCDC107
Mixed, incl. Peptidyl-arginine ADP-ribosylation, and Phospholipase D activity: FNDC5, ART4, LY6EL, LOC101747868, GPLD1, LOC107052467
Eukaryotic initiation factor 4E binding, and RNase H: LOC420748, C8orf88, ENSGALP00000067093, LOC101748694, ENSGALP00000069646, ENSGALP00000070175, ENSGALP00000070526, LOC420992, ENSGALP00000071998, ENSGALP00000074236
Mixed, incl. Matrin/U1-C-like, C2H2-type zinc finger, and P granule: LOC420748, ENSGALP00000067093, LOC101748694, LOC420992, ENSGALP00000071998
Mixed, incl. Cleft lip and palate transmembrane protein 1 (CLPTM1), and Serotonin:sodium symporter activity: LOC112533511, CCDC89, LOC107050300, ENSGALP00000068669, ENSGALP00000072664
Mixed, incl. Fibrillar center, and Dopey, N-terminal: NYAP2, ATP9A, SMOC1, CHGA, RASEF, RELL1, DOP1A, PQLC2L, MON2, CYB561, LGALSL, ZBTB14, ZFP64, IGSF1, ENSGALP00000055755, KIAA0355, ENSGALP00000060450, ENSGALP00000061835, ENSGALP00000064543, CFH, ENSGALP00000065439, ENSGALP00000065576, ARHGAP32, ENSGALP00000066313, DOP1B, HHLA2, ENSGALP00000067205, ENSGALP00000067308, ENSGALP00000067535, ENSGALP00000067646, ENSGALP00000067965, ENSGALP00000068048, ENSGALP00000068076, ENSGALP00000068584, ENSGALP00000069323, ENSGALP00000070424, ENSGALP00000070564, ENSGALP00000070755, ENSGALP00000070882, MAZ, ENSGALP00000070948, ENSGALP00000071074, ENSGALP00000071551, ENSGALP00000071802, ENSGALP00000071842, ENSGALP00000072042, ENSGALP00000072341, LOC107053353, ENSGALP00000072659, ENSGALP00000073375, ENSGALP00000074195
Fibrillar center, and Granin (chromogranin or secretogranin): CHGA, RASEF, LGALSL, IGSF1, ENSGALP00000060450, ENSGALP00000061835, ENSGALP00000064543, CFH, ENSGALP00000065439, ARHGAP32, ENSGALP00000066313, HHLA2, ENSGALP00000067205, ENSGALP00000067308, ENSGALP00000067535, ENSGALP00000067646, ENSGALP00000067965, ENSGALP00000068048, ENSGALP00000068076, ENSGALP00000069323, ENSGALP00000070424, ENSGALP00000070564, ENSGALP00000070755, ENSGALP00000070882, ENSGALP00000070948, ENSGALP00000071074, ENSGALP00000071551, ENSGALP00000071802, ENSGALP00000071842, ENSGALP00000072042, ENSGALP00000072341, LOC107053353, ENSGALP00000072659, ENSGALP00000073375, ENSGALP00000074195
Fibrillar center: ENSGALP00000060450, ENSGALP00000061835, ENSGALP00000064543, ENSGALP00000065439, ARHGAP32, ENSGALP00000066313, ENSGALP00000067205, ENSGALP00000067308, ENSGALP00000067535, ENSGALP00000067646, ENSGALP00000067965, ENSGALP00000068048, ENSGALP00000068076, ENSGALP00000069323, ENSGALP00000070424, ENSGALP00000070564, ENSGALP00000070755, ENSGALP00000070882, ENSGALP00000070948, ENSGALP00000071074, ENSGALP00000071802, ENSGALP00000072659, ENSGALP00000073375, ENSGALP00000074195
Fibrillar center: ENSGALP00000060450, ENSGALP00000061835, ENSGALP00000064543, ENSGALP00000065439, ENSGALP00000067646, ENSGALP00000067965, ENSGALP00000068076, ENSGALP00000069323, ENSGALP00000070424, ENSGALP00000070564, ENSGALP00000070948, ENSGALP00000071074, ENSGALP00000071802, ENSGALP00000074195
Fibrillar center: ENSGALP00000060450, ENSGALP00000067646, ENSGALP00000069323, ENSGALP00000070564, ENSGALP00000071074
Fibrillar center: ENSGALP00000061835, ENSGALP00000064543, ENSGALP00000065439, ENSGALP00000068076, ENSGALP00000071802
Sterol biosynthetic process, and Positive regulation of sterol biosynthetic process: R3HDM4, DHCR7, SDR42E1, CH25H, IDI2, MVD, MSMO1, NPC2, DHCR24, CYP46A1, MVK, HMGCR, NPC1, FDFT1, INSIG1, NSDHL, INSIG2, SREBF1, FDPS, SQLE, CYP7B1, ENSGALP00000046146, HMGCS1, LSS, SIGMAR1, HSD17B7, SREBF2, PMVK, C5H14orf1, CYP51A1, RGS22, CYP39A1, SC5D, SCAP, HMGCS2, FAXDC2
Sterol biosynthetic process, and Sterol catabolic process: R3HDM4, DHCR7, SDR42E1, CH25H, IDI2, MVD, MSMO1, DHCR24, CYP46A1, MVK, HMGCR, FDFT1, NSDHL, FDPS, SQLE, CYP7B1, ENSGALP00000046146, HMGCS1, LSS, SIGMAR1, HSD17B7, PMVK, C5H14orf1, CYP51A1, RGS22, CYP39A1, SC5D, HMGCS2, FAXDC2
Fibrillar center: ARHGAP32, ENSGALP00000066313, ENSGALP00000067535, ENSGALP00000070882, ENSGALP00000072659, ENSGALP00000073375
Mixed, incl. Granin (chromogranin or secretogranin), and Interferon-induced transmembrane protein: CHGA, RASEF, CFH, HHLA2, LOC107053353
Sterol biosynthetic process: DHCR7, SDR42E1, CH25H, IDI2, MVD, MSMO1, DHCR24, MVK, HMGCR, FDFT1, NSDHL, FDPS, SQLE, CYP7B1, HMGCS1, LSS, SIGMAR1, HSD17B7, PMVK, C5H14orf1, CYP51A1, SC5D, HMGCS2, FAXDC2
Mixed, incl. Dopey, N-terminal, and Cytoskeletal regulatory protein binding: ATP9A, SMOC1, DOP1A, PQLC2L, MON2, CYB561, ZBTB14, ZFP64, KIAA0355, DOP1B, MAZ
Mixed, incl. Dopey, N-terminal, and Cytoskeletal regulatory protein binding: ATP9A, DOP1A, MON2, ZFP64, KIAA0355, DOP1B
Cholesterol biosynthesis, and Cholesterol biosynthesis via desmosterol: DHCR7, IDI2, MSMO1, DHCR24, HMGCR, FDFT1, NSDHL, FDPS, SQLE, HMGCS1, LSS, HSD17B7, CYP51A1, SC5D, HMGCS2
Mixed, incl. N-term cysteine-rich ER, FAM69, and Inter-alpha-trypsin inhibitor heavy chain C-terminus: SSX2IP, RNASET2, DIPK1B, ENSGALP00000050221, USB1
Steroid biosynthesis: MSMO1, FDFT1, NSDHL, SQLE, LSS, HSD17B7, CYP51A1
Mostly uncharacterized, incl. N-terminal C2 in EEIG1 and EHBP1 proteins, and Vascular protein family Vasculin-like 1: FAM102B, CCDC137, CCDC71, C5H11orf74, STAP1, CCDC122, NIBAN2, GSE1-2, LOC107050380, FAM120B, GSE1, FAM102A, ENSGALP00000065052, ENSGALP00000065739, ENSGALP00000068810, ENSGALP00000069313, RNF180, TMEM69
Mixed, incl. N-terminal C2 in EEIG1 and EHBP1 proteins, and Negative regulation of macrophage chemotaxis: FAM102B, C5H11orf74, STAP1, NIBAN2, LOC107050380, FAM120B, FAM102A, ENSGALP00000065052, ENSGALP00000068810, ENSGALP00000069313, RNF180
N-terminal C2 in EEIG1 and EHBP1 proteins, and Peroxisome proliferator activated receptor signaling pathway: FAM102B, C5H11orf74, FAM120B, FAM102A, RNF180
Mixed, incl. Vascular protein family Vasculin-like 1, and SCF-dependent proteasomal ubiquitin-dependent protein catabolic process: CCDC137, CCDC71, CCDC122, GSE1-2, GSE1, ENSGALP00000065739, TMEM69
Mostly uncharacterized, incl. Protein family FAM219A, and AN1-like Zinc finger: KDF1, ZFAND2A, FAM199X, SCYL2, C15orf39, SCYL3, FAM222A, CSRNP2, FAM219A, LOC100858626, FAM214B, ENSGALP00000061894, C1orf210, PROSER2, CEBPZOS, RELT, TMEM220, MACC1, FAM219B, TMEM82, C2CD5, SCYL1
